Citrate cycle (TCA cycle) in Kingella bonacorsii
Subsystem of 2796361.3 (emmamglass/ProbioticsAndWomensHealth), a genome-scale metabolic model of Kingella bonacorsii. It holds 5 reactions and 5 genes.
The model file names no subsystems; reactions are grouped by the subsystem or pathway that their identifiers have in BiGG, VMH, KEGG or MetaCyc, so a group may be only a fragment of its pathway.
Identifiers like ebt:EBL_c34160 are KEGG genes, often of other species, which seem to stand in for this genome's matching genes.

1. Complex_II, EC 1.3.5.1
   Succinate + Q ⇌ QH2 + Fumarate  (cytosol)
   Genes: ebt:EBL_c34160

2. Fumarate Hydratase, EC 4.2.1.2
   L-Malate ⇌ H2O + Fumarate  (cytosol)
   Genes: koa:H3L93_09020 or ccv:CCV52592_0433

3. 2-oxoacid dehydrogenase family protein, EC 2.3.1.61
   Succinyl-CoA + Dihydrolipoamide-E ⇌ S-Succinyldihydrolipoamide-E + CoA  (cytosol)
   Genes: koa:H3L93_05355

4. 2-oxoglutarate dehydrogenase E1 component, putative / oxoglutarate decarboxylase, putative / alpha-ketoglutaric dehydrogenase, putative, EC 1.2.4.2
   3-Carboxy-1-hydroxypropyl-ThPP + Enzyme N6-(lipoyl)lysine ⇌ S-Succinyldihydrolipoamide-E + TPP  (cytosol)
   Genes: koa:H3L93_05360

5. 2-Oxoglutarate Dehydrogenase E1 Component, Putative / Oxoglutarate Decarboxylase, Putative / Alpha-Ketoglutaric Dehydrogenase, Putative, EC 1.2.4.2
   2-Oxoglutarate + TPP + H+ → 3-Carboxy-1-hydroxypropyl-ThPP + CO2  (cytosol)
   Genes: koa:H3L93_05360

Genes: ebt:EBL_c34160, koa:H3L93_05360, koa:H3L93_09020, ccv:CCV52592_0433, koa:H3L93_05355